Pathway: Vitamin B6 metabolism - Shewanella oncorhynchi
KEGG pathway sog00750
Organism: Shewanella oncorhynchi (Prokaryotes > Bacteria > other Gammaproteobacteria > Shewanella)
The steps and any description are KEGG's general ones. This genome's genes are matched to them by orthology.
Class: Metabolism > Metabolism of cofactors and vitamins

[Pyridoxal phosphate biosynthesis, erythrose-4P => pyridoxal-P (module M00124, complete in this genome)]
1) D-Erythrose 4-phosphate <=> 4-Phospho-D-erythronate. D-Erythrose 4-phosphate + NAD+ + H2O <=> 4-Phospho-D-erythronate + NADH + H+ (R01825, EC 1.2.1.72). Catalysed by D-erythrose 4-phosphate dehydrogenase: epd (RA178_17850).
2) 4-Phospho-D-erythronate <=> 2-Oxo-3-hydroxy-4-phosphobutanoate. 4-Phospho-D-erythronate + NAD+ <=> 2-Oxo-3-hydroxy-4-phosphobutanoate + NADH + H+ (R04210, EC 1.1.1.290). Catalysed by erythronate-4-phosphate dehydrogenase: RA178_08270.
3) 2-Oxo-3-hydroxy-4-phosphobutanoate <=> O-Phospho-4-hydroxy-L-threonine. O-Phospho-4-hydroxy-L-threonine + 2-Oxoglutarate <=> 2-Oxo-3-hydroxy-4-phosphobutanoate + L-Glutamate (R05085, EC 2.6.1.52). Catalysed by phosphoserine aminotransferase: serC (RA178_11120).
4) O-Phospho-4-hydroxy-L-threonine => 2-Amino-3-oxo-4-phosphonooxybutyrate. O-Phospho-4-hydroxy-L-threonine + NAD+ <=> 2-Amino-3-oxo-4-phosphonooxybutyrate + NADH + H+ (R05681, EC 1.1.1.262). Catalysed by 4-hydroxythreonine-4-phosphate dehydrogenase: pdxA (RA178_17090).
5) 2-Amino-3-oxo-4-phosphonooxybutyrate => 3-Amino-2-oxopropyl phosphate. 2-Amino-3-oxo-4-phosphonooxybutyrate <=> 3-Amino-2-oxopropyl phosphate + CO2 (R07406, EC 1.1.1.262). Catalysed by 4-hydroxythreonine-4-phosphate dehydrogenase: pdxA.
6) 3-Amino-2-oxopropyl phosphate => Pyridoxine phosphate. 3-Amino-2-oxopropyl phosphate + 1-Deoxy-D-xylulose 5-phosphate <=> Pyridoxine phosphate + Orthophosphate + 2 H2O (R05838, EC 2.6.99.2). Catalysed by pyridoxine 5-phosphate synthase: pdxJ (RA178_16130).
7) Pyridoxine phosphate => Pyridoxal phosphate. Pyridoxine phosphate + Oxygen <=> Hydrogen peroxide + Pyridoxal phosphate (R00278, EC 1.4.3.5). Catalysed by pyridoxamine 5'-phosphate oxidase: pdxH (RA178_13560).

[Further reactions]
O-Phospho-4-hydroxy-L-threonine => 4-Hydroxy-L-threonine. O-Phospho-4-hydroxy-L-threonine + H2O <=> 4-Hydroxy-L-threonine + Orthophosphate (R05086, EC 4.2.3.1). Catalysed by threonine synthase: thrC (RA178_16005).
Pyridoxine <=> Pyridoxal. Pyridoxine + Oxygen <=> Pyridoxal + Hydrogen peroxide (R01711, EC 1.4.3.5). Catalysed by pyridoxamine 5'-phosphate oxidase: pdxH.
Pyridoxamine phosphate => Pyridoxal phosphate. Pyridoxamine phosphate + H2O + Oxygen <=> Pyridoxal phosphate + Ammonia + Hydrogen peroxide (R00277, EC 1.4.3.5). Catalysed by pyridoxamine 5'-phosphate oxidase: pdxH.
Pyridoxamine <=> Pyridoxal. Pyridoxamine + H2O + Oxygen <=> Pyridoxal + Ammonia + Hydrogen peroxide (R01710, EC 1.4.3.5). Catalysed by pyridoxamine 5'-phosphate oxidase: pdxH.

[Modules complete in this genome]
Pyridoxal phosphate biosynthesis, erythrose-4P => pyridoxal-P (M00124)
